# Protein translocation > endoplasmic reticulum > co-translational insertion system > accessory component Sec63

Organism: Saccharum spontaneum
Source: MapMan bin assignment (PLAZA 5.0)

Genes assigned to this bin (5):
- Sspon.07G0011170-1A
- Sspon.07G0011160-2B
- Sspon.07G0011160-1A
- Sspon.07G0032070-2D
- Sspon.07G0011160-3C

Identifier: 23.3.1.5
Parent bin: Protein translocation > endoplasmic reticulum > co-translational insertion system
